One subsystem of EMBL GEMs Paraburkholderia sprentiae WSM5005, a genome-scale metabolic model of Paraburkholderia sprentiae WSM5005: 23 reactions and 33 genes.
The model file names no subsystems; reactions are grouped by the subsystem or pathway that their identifiers have in BiGG, VMH, KEGG or MetaCyc, so a group may be only a fragment of its pathway.

- Ethanol + Nicotinamide adenine dinucleotide phosphate <-> Acetaldehyde + H+ + Nicotinamide adenine dinucleotide phosphate - reduced in the cytosol. Alcohol dehydrogenase (ethanol, NADP) (EC 1.1.1.1, 1.1.1.184, 1.1.1.2), encoded by WP_027194813.1 or WP_027196598.1.
- D-Glycerate 2-phosphate <-> H2O + Phosphoenolpyruvate in the cytosol. Enolase (EC 4.2.1.11), encoded by WP_027198098.1.
- ADP + H+ + Phosphoenolpyruvate -> ATP + Pyruvate in the cytosol. Pyruvate kinase (EC 2.7.1.40), encoded by WP_027198348.1 or WP_027198744.1.
- Coenzyme A + Nicotinamide adenine dinucleotide + Pyruvate -> Acetyl-CoA + CO2 + Nicotinamide adenine dinucleotide - reduced in the cytosol. Pyruvate dehydrogenase (EC 2.3.1.12), encoded by (WP_027197410.1 and WP_027198127.1 and WP_027198128.1) or (WP_027198126.1 and WP_027198127.1 and WP_027198128.1) or (WP_027198127.1 and WP_027198128.1 and WP_027198152.1).
- ATP + H2O + Pyruvate -> AMP + 2 H+ + Phosphoenolpyruvate + Phosphate in the cytosol. Phosphoenolpyruvate synthase (EC 2.7.9.2), encoded by WP_027197983.1.
- D-Fructose 1,6-bisphosphate <-> Dihydroxyacetone phosphate + Glyceraldehyde 3-phosphate in the cytosol. Fructose-bisphosphate aldolase (EC 4.1.2.13), encoded by WP_027198743.1.
- Dihydroxyacetone phosphate <-> Glyceraldehyde 3-phosphate in the cytosol. Triose-phosphate isomerase (EC 5.3.1.1), encoded by WP_027197211.1.
- D-Fructose 6-phosphate <-> Dihydroxyacetone + Glyceraldehyde 3-phosphate in the cytosol. Fructose 6-phosphate aldolase (EC 4.1.2), no gene assigned.
- Glyceraldehyde 3-phosphate + Nicotinamide adenine dinucleotide + Phosphate <-> 3-Phospho-D-glyceroyl phosphate + H+ + Nicotinamide adenine dinucleotide - reduced in the cytosol. Glyceraldehyde-3-phosphate dehydrogenase (EC 1.2.1.59), encoded by WP_027198850.1.
- 3-Phospho-D-glycerate + ATP <-> 3-Phospho-D-glyceroyl phosphate + ADP in the cytosol. Phosphoglycerate kinase (EC 2.7.2.3), encoded by WP_027198745.1.
- D-Fructose 1,6-bisphosphate + H2O -> D-Fructose 6-phosphate + Phosphate in the cytosol. Fructose-bisphosphatase (EC 3.1.3.11), encoded by WP_027198489.1.
- Beta D glucose 6 phosphate <-> D-Fructose 6-phosphate in the cytosol. Glucose 6 phosphate isomerase (EC 5.3.1.9), encoded by WP_027197685.1.
- D-Glucose 6-phosphate <-> D-Fructose 6-phosphate in the cytosol. Glucose-6-phosphate isomerase (EC 5.3.1.9), encoded by WP_027197685.1.
- GTP + Oxaloacetate -> CO2 + GDP + Phosphoenolpyruvate in the cytosol. PEPCK re (EC 4.1.1.32), encoded by WP_027199367.1.
- D-Glycerate 2-phosphate <-> 3-Phospho-D-glycerate in the cytosol. Phosphoglycerate mutase (EC 5.4.2.12), encoded by WP_027197157.1 or WP_027197235.1 or WP_027199577.1.
- D-Glucose 6-phosphate + H2O -> D-Glucose + Phosphate in the cytosol. Glucose-6-phosphate phosphatase (EC 3.1.3.9), encoded by WP_027194772.1.
- ATP + D-Glucose -> ADP + D-Glucose 6-phosphate + H+ in the cytosol. Hexokinase (D-glucose:ATP) (EC 2.7.1.2), encoded by WP_027195962.1 or WP_027196999.1 or WP_051374381.1.
- Glycogen -> Branching glycogen in the cytosol. 1,4-alpha-glucan branching enzyme (glycogen -> bglycogen) (EC 2.4.1.18), encoded by WP_027195335.1.
- Branching glycogen + Phosphate -> D-Glucose 1-phosphate in the cytosol. Glycogen phosphorylase (EC 2.4.1.1), encoded by WP_027194135.1 or WP_027197455.1.
- ATP + D-Glucose 1-phosphate + H+ -> ADPglucose + Diphosphate in the cytosol. Glucose-1-phosphate adenylyltransferase (EC 2.7.7.27), encoded by WP_008921346.1 or WP_027197328.1.
- ADPglucose -> ADP + Glycogen + H+ in the cytosol. Glycogen synthase (ADPGlc) (EC 2.4.1.21), encoded by WP_027197327.1.
- Glycogen + Phosphate -> D-Glucose 1-phosphate in the cytosol. Glycogen phosphorylase, encoded by WP_027194135.1 or WP_027195525.1 or WP_027197455.1.
- Branching glycogen -> Glycogen in the cytosol. Glycogen debranching enzyme (bglycogen -> glycogen) (EC 2.4.1.18), encoded by WP_027195336.1.

Genes: WP_027194813.1, WP_027196598.1, WP_027198098.1, WP_027198743.1, WP_027198489.1, WP_027197685.1, WP_027194772.1, WP_027198850.1, WP_027195335.1, WP_027194135.1, WP_027195525.1, WP_027197455.1, WP_027197327.1, WP_027195336.1, WP_008921346.1, WP_027197328.1, WP_027195962.1, WP_027196999.1, WP_051374381.1, WP_027197410.1, WP_027198127.1, WP_027198128.1, WP_027198126.1, WP_027198152.1, WP_027199367.1, WP_027198745.1, WP_027197157.1, WP_027197235.1, WP_027199577.1, WP_027197983.1, WP_027198348.1, WP_027198744.1, WP_027197211.1

Subsystem: Glycolysis / Gluconeogenesis